Oxidative phosphorylation - Anaerobacillus isosaccharinicus
KEGG pathway aia00190
Organism: Anaerobacillus isosaccharinicus (Prokaryotes > Bacteria > Bacilli > Anaerobacillus)
Projected from a reference pathway through KEGG orthologs, so not all of it need apply to this organism.
Class: Metabolism > Energy metabolism

Reactions:
* Succinate + Quinone => Fumarate + Hydroquinone. Quinone + Succinate <=> Hydroquinone + Fumarate (R02164, EC 1.3.5.1). Catalysed by succinate dehydrogenase flavoprotein subunit: sdhA (AWH56_014600); succinate dehydrogenase iron-sulfur subunit: sdhB (AWH56_014605); succinate dehydrogenase cytochrome b subunit: AWH56_014595.
* Ubiquinone + NADH + H+ => Ubiquinol + NAD+. Ubiquinone + NADH + H+ + 4 H+ <=> Ubiquinol + NAD+ + 4 H+ (R11945, EC 7.1.1.2). Catalysed by NADH-quinone oxidoreductase subunit A: AWH56_006265; NADH-quinone oxidoreductase subunit B: AWH56_006260; NADH-quinone oxidoreductase subunit C: AWH56_006255; NADH-quinone oxidoreductase subunit D: AWH56_006250; NADH-quinone oxidoreductase subunit H: nuoH (AWH56_006245); NADH-quinone oxidoreductase subunit I: AWH56_006240; NADH-quinone oxidoreductase subunit J: AWH56_006235; NADH-quinone oxidoreductase subunit K: nuoK (AWH56_006230); NADH-quinone oxidoreductase subunit L: nuoL (AWH56_006225); NADH-quinone oxidoreductase subunit M: AWH56_006220; NADH-quinone oxidoreductase subunit N: AWH56_006215.

Other genes on the map:
* AWH56_011025: NAD(P)/FAD-dependent oxidoreductase [K03885; EC 1.6.5.9]
* AWH56_024795: Rieske 2Fe-2S domain-containing protein [K03886; EC 7.1.1.8]
* qcrB (AWH56_024790): menaquinol-cytochrome c reductase cytochrome b subunit [K03887; EC 7.1.1.8]
* AWH56_024785: c-type cytochrome [K03888; EC 7.1.1.8]
* cyoE (AWH56_002655): heme o synthase [K02257; EC 2.5.1.141]
* cyoE (AWH56_016575): heme o synthase [K02257; EC 2.5.1.141]
* AWH56_016595: cytochrome C oxidase subunit IV family protein [K02277; EC 7.1.1.9]
* AWH56_016590: cytochrome (ubi)quinol oxidase subunit III [K02276; EC 7.1.1.9]
* AWH56_002640: cbb3-type cytochrome c oxidase subunit I [K02274; EC 7.1.1.9]
* AWH56_009370: b(o/a)3-type cytochrome-c oxidase subunit 1 [K02274; EC 7.1.1.9]
* ctaD (AWH56_016585): cytochrome c oxidase subunit I [K02274; EC 7.1.1.9]
* AWH56_002635: cytochrome c oxidase subunit II [K02275; EC 7.1.1.9]
* AWH56_009375: cytochrome c oxidase subunit II [K02275; EC 7.1.1.9]
* coxB (AWH56_016580): cytochrome c oxidase subunit II [K02275; EC 7.1.1.9]
* AWH56_019945: cupredoxin domain-containing protein [K02275; EC 7.1.1.9]
* AWH56_016570: COX15/CtaA family protein [K02259; EC 1.17.99.9]
* AWH56_014545: cbb3-type cytochrome c oxidase subunit I [K00404; EC 7.1.1.9]
* AWH56_014540: cbb3-type cytochrome c oxidase subunit II [K00405]
* qoxD (AWH56_004135): cytochrome aa3 quinol oxidase subunit IV [K02829; EC 7.1.1.5]
* qoxC (AWH56_004140): cytochrome aa3 quinol oxidase subunit III [K02828; EC 7.1.1.5]
* qoxB (AWH56_004145): cytochrome aa3 quinol oxidase subunit I [K02827; EC 7.1.1.5]
* qoxA (AWH56_004150): cytochrome aa3 quinol oxidase subunit II [K02826; EC 7.1.1.5]
* atpA (AWH56_006285): F0F1 ATP synthase subunit alpha [K02111; EC 7.1.2.2, 7.2.2.1]
* atpD (AWH56_006275): F0F1 ATP synthase subunit beta [K02112; EC 7.1.2.2, 7.2.2.1]
* atpG (AWH56_006280): ATP synthase F1 subunit gamma [K02115]
* AWH56_006290: F0F1 ATP synthase subunit delta [K02113]
* AWH56_006270: F0F1 ATP synthase subunit epsilon [K02114]
* atpB (AWH56_006305): F0F1 ATP synthase subunit A [K02108]
* atpF (AWH56_006295): F0F1 ATP synthase subunit B [K02109]
* atpE (AWH56_006300): F0F1 ATP synthase subunit C [K02110]
* AWH56_025680: manganese-dependent inorganic pyrophosphatase [K15986; EC 3.6.1.1]
* ppaX (AWH56_004770): pyrophosphatase PpaX [K06019; EC 3.6.1.1]
* AWH56_000225: RNA degradosome polyphosphate kinase [K00937; EC 2.7.4.1]

Modules complete in this genome:
* Cytochrome bc1 complex respiratory unit (M00151)
* Cytochrome c oxidase, prokaryotes (M00155)
* Cytochrome aa3-600 menaquinol oxidase (M00416)
* F-type ATPase, prokaryotes and chloroplasts (M00157)
